# beta-Lactam resistance - Salimicrobium jeotgali
KEGG pathway sje01501
Organism: Salimicrobium jeotgali (Prokaryotes > Bacteria > Bacilli > Salimicrobium)
The steps and any description are KEGG's general ones. This genome's genes are matched to them by orthology.
Class: Human Diseases > Drug resistance: antimicrobial

The beta-lactam antibiotics are the most widely used group of antibiotics, which exert their effect by interfering with the structural crosslinking of peptidoglycans in bacterial cell walls. Over the past decades, a rapid increase in the number of beta-lactam-resistant clinical isolates is observed. Bacterial resistance to beta-lactam antibiotics can be achieved by any of the following strategies: producing inactivating enzymes called beta-lactamases, altering the beta-lactam targets of penicillin-binding proteins (PBPs), reducing transport of beta-lactams into the periplasmic space via changes in porins, and using the mechanisms for exclusion of beta-lactams by way of efflux pumps. Resistance may result from intrinsic properties of organisms, through gene mutations, and through plasmid- and transposon-specified genes.

Interactions and regulation (reference wiring, genes placed by orthology)
- Key: -> activation, -| inhibition, => induced expression, =| repressed expression, --- binding, -+- dissociation, ..> indirect effect, -/- lost interaction, ... state change.
- beta-Lactam antibiotics -| AAV35_006265 [mrcA]; AAV35_004315 [pbp1b]; AAV35_009425 [pbp2A]; the complex of AAV35_002365 [acrB]/AAV35_008760 [acrB] + AAV35_002360 [acrA]
- beta-Lactam antibiotics -> AAV35_000170 [oppA] group (AAV35_000170 [oppA], AAV35_009240 [oppA], AAV35_009235 [oppB], AAV35_009230 [oppC], AAV35_009225 [oppD], AAV35_009220 [oppF]) (indirect effect)
- AAV35_000170 [oppA] group -> AAV35_002590 [nagZ]/AAV35_010800 [nagZ] (indirect effect)

Genes
- AAV35_002590: hypothetical protein [K01207; EC 3.2.1.52]
- AAV35_010800: hypothetical protein [K01207; EC 3.2.1.52]
- AAV35_000170: peptide ABC transporter substrate-binding protein [K15580]
- AAV35_009240: peptide ABC transporter substrate-binding protein [K15580]
- AAV35_009235: peptide ABC transporter permease [K15581]
- AAV35_009230: peptide ABC transporter permease [K15582]
- AAV35_009225: peptide ABC transporter ATP-binding protein [K15583]
- AAV35_009220: peptide ABC transporter ATP-binding protein [K10823]
- AAV35_002360: hypothetical protein [K03585]
- AAV35_002365: acriflavin resistance protein [K18138]
- AAV35_008760: MFS transporter [K18138]
- AAV35_006265: hypothetical protein [K05366; EC 2.4.99.28, 3.4.16.4]
- AAV35_004315: penicillin-binding protein [K03693]
- AAV35_009425: hypothetical protein [K12555; EC 2.4.99.28, 3.4.16.4]
